MapMan bin: External stimuli response > symbiont > symbiosis signalling pathway > calcium cation channel (DMI1/Pollux/Castor)
Species: Chenopodium quinoa
Database: MapMan bin assignment (PLAZA 5.0)
Identifier: 26.10.1.4
Parent bin: External stimuli response > symbiont > symbiosis signalling pathway

Genes assigned to this bin (2):
- AUR62000438
- LOC110701210 (putative ion channel POLLUX-like 2)
